Ribosome - Paenibacillus taichungensis
KEGG pathway ptac03010
Organism: Paenibacillus taichungensis (Prokaryotes > Bacteria > Bacilli > Paenibacillus)
The steps and any description are KEGG's general ones. This genome's genes are matched to them by orthology.
Only part of this genome's gene assignments is listed here.
Class: Genetic Information Processing > Translation

## Genes
- rplJ (ACJYJG_27810): large subunit ribosomal protein L10 [K02864]
- rplK (ACJYJG_27820): large subunit ribosomal protein L11 [K02867]
- rplM (ACJYJG_27600): 50S ribosomal protein L13 [K02871]
- rplN (ACJYJG_27705): large subunit ribosomal protein L14 [K02874]
- rplO (ACJYJG_27660): large subunit ribosomal protein L15 [K02876]
- rplP (ACJYJG_27720): large subunit ribosomal protein L16 [K02878]
- rplR (ACJYJG_27675): large subunit ribosomal protein L18 [K02881]
- rplT (ACJYJG_09045): large subunit ribosomal protein L20 [K02887]
- rplU (ACJYJG_25070): large subunit ribosomal protein L21 [K02888]
- rplW (ACJYJG_27745): large subunit ribosomal protein L23 [K02892]
- rplX (ACJYJG_27700): large subunit ribosomal protein L24 [K02895]
- rpmA (ACJYJG_25060): large subunit ribosomal protein L27 [K02899]
- rpmB (ACJYJG_21440): large subunit ribosomal protein L28 [K02902]
- rpmC (ACJYJG_27715): large subunit ribosomal protein L29 [K02904]
- rplC (ACJYJG_27755): large subunit ribosomal protein L3 [K02906]
- rpmD (ACJYJG_27665): large subunit ribosomal protein L30 [K02907]
- rpmH (ACJYJG_31235): large subunit ribosomal protein L34 [K02914]
- rpmJ (ACJYJG_27630): large subunit ribosomal protein L36 [K02919]
- rplE (ACJYJG_27695): large subunit ribosomal protein L5 [K02931]
- rplL (ACJYJG_27805): large subunit ribosomal protein L7/L12 [K02935]
- rplI (ACJYJG_31060): large subunit ribosomal protein L9 [K02939]
- rpsL (ACJYJG_27780): small subunit ribosomal protein S12 [K02950]
- rpsM (ACJYJG_27625): small subunit ribosomal protein S13 [K02952]
- rpsP (ACJYJG_11455): small subunit ribosomal protein S16 [K02959]
- rpsQ (ACJYJG_27710): small subunit ribosomal protein S17 [K02961]
- rpsR (ACJYJG_31135): small subunit ribosomal protein S18 [K02963]
- rpsS (ACJYJG_27735): small subunit ribosomal protein S19 [K02965]
- rpsB (ACJYJG_11770): small subunit ribosomal protein S2 [K02967]
- rpsU (ACJYJG_22520): small subunit ribosomal protein S21 [K02970]
- rpsC (ACJYJG_27725): small subunit ribosomal protein S3 [K02982]
- rpsD (ACJYJG_21635): small subunit ribosomal protein S4 [K02986]
- rpsE (ACJYJG_27670): small subunit ribosomal protein S5 [K02988]
- rpsF (ACJYJG_31145): small subunit ribosomal protein S6 [K02990]
- rpsG (ACJYJG_27775): small subunit ribosomal protein S7 [K02992]
- rpsH (ACJYJG_27685): small subunit ribosomal protein S8 [K02994]
- rpsI (ACJYJG_27595): small subunit ribosomal protein S9 [K02996]
